Terpenoid backbone biosynthesis in Desulfovibrio desulfuricans subsp desulfuricans DSM 642
Subsystem of AGORA2 Desulfovibrio desulfuricans subsp desulfuricans DSM 642, a genome-scale metabolic model of Desulfovibrio desulfuricans subsp desulfuricans DSM 642, version 2.01. It holds 13 reactions and 6 genes.

reaction | equation | compartment | EC | gene rule | PMID
DXPS: 1-deoxy-D-xylulose 5-phosphate synthase | Glyceraldehyde 3-phosphate + H+ + Pyruvate -> CO2 + 1-deoxy-D-xylulose 5-phosphate | cytosol | 4.1.3.37 | g.207114.CDS.2770 | -
DXPRIr: 1-deoxy-D-xylulose reductoisomerase, reversible | 1-deoxy-D-xylulose 5-phosphate + H+ + NADPH <-> 2-C-methyl-D-erythritol 4-phosphate + NADP+ | cytosol | 1.1.1.267 | g.207114.CDS.752 | -
MEPCT: 2-C-methyl-D-erythritol 4-phosphate cytidylyltransferase | 2-C-methyl-D-erythritol 4-phosphate + CTP + H+ -> 4-(cytidine 5-diphospho)-2-C-methyl-D-erythritol + Diphosphate | cytosol | 2.7.7.60 | g.207114.CDS.121 | -
CDPMEK: 4-(cytidine 5-diphospho)-2-C-methyl-D-erythritol kinase | 4-(cytidine 5-diphospho)-2-C-methyl-D-erythritol + ATP -> 2-phospho-4-(cytidine 5-diphospho)-2-C-methyl-D-erythritol + ADP + H+ | cytosol | 2.7.1.148 | g.207114.CDS.2173 | -
MECDPS: 2-C-methyl-D-erythritol 2,4-cyclodiphosphate synthase | 2-phospho-4-(cytidine 5-diphospho)-2-C-methyl-D-erythritol -> 2-C-methyl-D-erythritol 2,4-cyclodiphosphate + CMP | cytosol | 4.6.1.12 | g.207114.CDS.121 | -
MECDPDH2: 2C-methyl-D-erythritol 2,4 cyclodiphosphate dehydratase | 2-C-methyl-D-erythritol 2,4-cyclodiphosphate + NADH -> 1-hydroxy-2-methyl-2-(E)-butenyl 4-diphosphate + H2O + NAD+ | cytosol | 1.17.7.1 | g.207114.CDS.2901 | -
DMPPS: 1-hydroxy-2-methyl-2-(E)-butenyl 4-diphosphate reductase (dmpp) | 1-hydroxy-2-methyl-2-(E)-butenyl 4-diphosphate + H+ + NADH -> Dimethylallyl diphosphate + H2O + NAD+ | cytosol | 1.17.1.2 | g.207114.CDS.2683 | -
DMPPS2r: 4-hydroxy-3-methylbut-2-enyl diphosphate reductase (NADP), reversible | 1-hydroxy-2-methyl-2-(E)-butenyl 4-diphosphate + H+ + NADPH <-> Dimethylallyl diphosphate + H2O + NADP+ | cytosol | 1.17.1.2 | g.207114.CDS.2683 | -
IPDPS: 1-hydroxy-2-methyl-2-(E)-butenyl 4-diphosphate reductase (ipdp) | 1-hydroxy-2-methyl-2-(E)-butenyl 4-diphosphate + H+ + NADH -> H2O + Isopentenyl diphosphate + NAD+ | cytosol | 1.17.1.2 | g.207114.CDS.2683 | -
HETT: all-trans-Heptaprenyltransferase | all-trans-Heptaprenyl diphosphate + Isopentenyl diphosphate -> all-trans-Octaprenyl diphosphate + Diphosphate | cytosol | 2.5.1.90 | - | -
HEXTT: trans-hexaprenyltranstransferase | all-trans-Hexaprenyl diphosphate + Isopentenyl diphosphate -> all-trans-Heptaprenyl diphosphate + Diphosphate | cytosol | 2.5.1.30 | - | -
IPFPHS: Hexaprenyl-pyrophosphate-synthase | Farnesyl diphosphate + 3 Isopentenyl diphosphate -> all-trans-Hexaprenyl diphosphate + 3 Diphosphate | cytosol | 2.5.1.83 | - | -
IPDPS2: isopentenyl-diphosphateNAD(P)+ oxidoreductase | 1-hydroxy-2-methyl-2-(E)-butenyl 4-diphosphate + H+ + NADPH -> H2O + Isopentenyl diphosphate + NADP+ | cytosol | 1.17.1.2 | g.207114.CDS.2683 | -

Genes: g.207114.CDS.2173, g.207114.CDS.2683, g.207114.CDS.752, g.207114.CDS.2770, g.207114.CDS.2901, g.207114.CDS.121